Clusters of the STRING functional association network
Organism: Oryza punctata

Eukaryotic Translation Termination, and Methyltransferase small domain: A0A0E0JRZ3, A0A0E0JTG2, A0A0E0JZH5, A0A0E0KHY1, A0A0E0KKW7, A0A0E0KNI7, A0A0E0L1U6, A0A0E0LMU0, A0A0E0LNI7, A0A0E0LZZ4, A0A0E0MKJ7, A0A0E0MPI3
Eukaryotic Translation Termination: A0A0E0JTG2, A0A0E0KKW7, A0A0E0KNI7, A0A0E0L1U6, A0A0E0LMU0, A0A0E0LNI7
Hypusine synthesis from eIF5A-lysine: A0A0E0KIU6, A0A0E0KJ91, A0A0E0LGB1, A0A0E0LKK5, A0A0E0M1C0, A0A0E0MJY9, A0A0E0MMT0, A0A0E0MPU1
Post-translational protein targeting to membrane, translocation, and Oligosaccharyltransferase complex: A0A0E0JD17, A0A0E0JE39, A0A0E0JE41, A0A0E0JEB2, A0A0E0JK76, A0A0E0JSK7, A0A0E0JUH1, A0A0E0JVB1, A0A0E0JVB3, A0A0E0JVC3, A0A0E0JVE7, A0A0E0JVF7, A0A0E0JVG1, A0A0E0JVG2, A0A0E0JVH3, A0A0E0JVK3, A0A0E0JWB8, A0A0E0JZ12, A0A0E0JZE1, A0A0E0K7U6, A0A0E0K7X0, A0A0E0KAG4, A0A0E0KBZ8, A0A0E0KFL4, A0A0E0KHP3, A0A0E0KIC8, A0A0E0KJF6, A0A0E0KLH5, A0A0E0KNV8, A0A0E0KPM9, A0A0E0KPZ8, A0A0E0KWR1, A0A0E0KXC8, A0A0E0KXG2, A0A0E0KXN2, A0A0E0L0P6, A0A0E0L2X5, A0A0E0L4R3, A0A0E0L8F2, A0A0E0LCS8, A0A0E0LE65, A0A0E0LFP2, A0A0E0LIE6, A0A0E0M397, A0A0E0M6H3, A0A0E0M9V4, A0A0E0MBH1, A0A0E0MIM6, A0A0E0MK71, A0A0E0MP82, A0A0E0MPI5, A0A0E0MPU3, A0A0E0MPU4
Post-translational protein targeting to membrane, translocation, and Oligosaccharyltransferase complex: A0A0E0JD17, A0A0E0JEB2, A0A0E0JK76, A0A0E0JSK7, A0A0E0JVB1, A0A0E0JVC3, A0A0E0JVE7, A0A0E0JWB8, A0A0E0JZ12, A0A0E0JZE1, A0A0E0K7U6, A0A0E0KAG4, A0A0E0KFL4, A0A0E0KHP3, A0A0E0KIC8, A0A0E0KJF6, A0A0E0KNV8, A0A0E0KPM9, A0A0E0KPZ8, A0A0E0KWR1, A0A0E0KXC8, A0A0E0KXG2, A0A0E0KXN2, A0A0E0L0P6, A0A0E0L2X5, A0A0E0L4R3, A0A0E0LCS8, A0A0E0LE65, A0A0E0LFP2, A0A0E0LIE6, A0A0E0M397, A0A0E0M6H3, A0A0E0MBH1, A0A0E0MIM6, A0A0E0MK71, A0A0E0MP82, A0A0E0MPI5, A0A0E0MPU3
Oligosaccharyltransferase complex, and Post-translational protein targeting to membrane, translocation: A0A0E0JD17, A0A0E0JK76, A0A0E0JSK7, A0A0E0JVB1, A0A0E0JWB8, A0A0E0JZ12, A0A0E0JZE1, A0A0E0K7U6, A0A0E0KAG4, A0A0E0KFL4, A0A0E0KNV8, A0A0E0KPM9, A0A0E0KPZ8, A0A0E0KWR1, A0A0E0KXC8, A0A0E0KXG2, A0A0E0L0P6, A0A0E0L4R3, A0A0E0LCS8, A0A0E0LE65, A0A0E0LFP2, A0A0E0LIE6, A0A0E0M397, A0A0E0M6H3, A0A0E0MBH1, A0A0E0MIM6, A0A0E0MK71, A0A0E0MPI5, A0A0E0MPU3
Oligosaccharyltransferase complex, and Oligosaccharyl transferase activity: A0A0E0JD17, A0A0E0JSK7, A0A0E0JZ12, A0A0E0KFL4, A0A0E0KPM9, A0A0E0KPZ8, A0A0E0KWR1, A0A0E0KXC8, A0A0E0KXG2, A0A0E0L0P6, A0A0E0L4R3, A0A0E0LCS8, A0A0E0LE65, A0A0E0LFP2, A0A0E0LIE6, A0A0E0M6H3, A0A0E0MBH1, A0A0E0MK71
Oligosaccharyltransferase complex: A0A0E0JSK7, A0A0E0JZ12, A0A0E0KFL4, A0A0E0KPM9, A0A0E0KPZ8, A0A0E0KWR1, A0A0E0KXC8, A0A0E0L0P6, A0A0E0L4R3, A0A0E0LCS8, A0A0E0LIE6
Oligosaccharyltransferase complex: A0A0E0JSK7, A0A0E0KFL4, A0A0E0KPM9, A0A0E0KWR1, A0A0E0KXC8
Mixed, incl. Translocon-associated protein beta (TRAPB), and Sec61beta family: A0A0E0JD17, A0A0E0KXG2, A0A0E0LE65, A0A0E0LFP2, A0A0E0M6H3, A0A0E0MBH1, A0A0E0MK71
Mixed, incl. Sec61beta family, and Protein translocase SecE domain superfamily: A0A0E0JK76, A0A0E0JWB8, A0A0E0JZE1, A0A0E0KAG4, A0A0E0KNV8, A0A0E0MIM6
Endoplasmic reticulum calcium ion homeostasis, and Kinetochore protein Spc25: A0A0E0JVC3, A0A0E0KIC8, A0A0E0KJF6, A0A0E0KXN2, A0A0E0L2X5
Membrane insertase activity, and ER-Phagosome pathway: A0A0E0JE39, A0A0E0JE41, A0A0E0JUH1, A0A0E0JVB3, A0A0E0JVF7, A0A0E0JVG1, A0A0E0JVG2, A0A0E0JVH3, A0A0E0JVK3, A0A0E0K7X0, A0A0E0KBZ8, A0A0E0KLH5, A0A0E0L8F2, A0A0E0M9V4, A0A0E0MPU4
60Kd inner membrane protein, and ER-Phagosome pathway: A0A0E0JE41, A0A0E0JUH1, A0A0E0K7X0, A0A0E0KLH5, A0A0E0M9V4, A0A0E0MPU4
Recycling of eIF2:GDP, and Response to benomyl: A0A0E0JPI5, A0A0E0K253, A0A0E0K6P7, A0A0E0KCI1, A0A0E0KDC5, A0A0E0KDF1, A0A0E0KGS4, A0A0E0KS85, A0A0E0KYK5, A0A0E0LBA9, A0A0E0LPM8, A0A0E0LPU8, A0A0E0LQ44, A0A0E0M797, A0A0E0MK97, A0A0E0MMM7, A0A0E0MPF3, A0A0E0MPN2
Recycling of eIF2:GDP: A0A0E0K6P7, A0A0E0KCI1, A0A0E0KDC5, A0A0E0KGS4, A0A0E0LBA9, A0A0E0LPM8, A0A0E0LPU8, A0A0E0LQ44, A0A0E0M797, A0A0E0MK97, A0A0E0MMM7, A0A0E0MPF3, A0A0E0MPN2
Eukaryotic translation initiation factor 2B complex: A0A0E0K6P7, A0A0E0KGS4, A0A0E0LBA9, A0A0E0M797, A0A0E0MMM7
Mixed, incl. Midasin, and Major pollen allergen Lol pI: A0A0E0K9R5, A0A0E0KJJ1, A0A0E0L048, A0A0E0LH85, A0A0E0M8B9
Eukaryotic translation initiation factor 2 complex, and Eukaryotic translation initiation factor 2B complex: A0A0E0LPM8, A0A0E0LPU8, A0A0E0LQ44, A0A0E0MK97, A0A0E0MPN2
Small-subunit processome, and Dip2/Utp12 Family: A0A0E0JD44, A0A0E0JEY4, A0A0E0JJP2, A0A0E0JKG9, A0A0E0JKK3, A0A0E0JLS8, A0A0E0JQ16, A0A0E0JSK3, A0A0E0JUE7, A0A0E0JYM7, A0A0E0K4S7, A0A0E0K4U5, A0A0E0K514, A0A0E0K5L0, A0A0E0K713, A0A0E0K8V9, A0A0E0KB41, A0A0E0KCM3, A0A0E0KCY7, A0A0E0KDB7, A0A0E0KDQ6, A0A0E0KDQ7, A0A0E0KDS6, A0A0E0KG45, A0A0E0KGH3, A0A0E0KIQ1, A0A0E0KJN5, A0A0E0KL55, A0A0E0KSF6, A0A0E0KTI7, A0A0E0KUF3, A0A0E0KUK2, A0A0E0KWB9, A0A0E0KZ38, A0A0E0KZE6, A0A0E0L4Q9, A0A0E0L518, A0A0E0L5M1, A0A0E0L853, A0A0E0L8S9, A0A0E0LDY3, A0A0E0LIA5, A0A0E0LIL6, A0A0E0LMR9, A0A0E0LN07, A0A0E0LPD7, A0A0E0LPL4, A0A0E0LQH5, A0A0E0LRC8, A0A0E0LW86, A0A0E0LXD7, A0A0E0M558, A0A0E0M883, A0A0E0MC71, A0A0E0MJC5, A0A0E0MK30, A0A0E0MK66, A0A0E0MPF8, A0A0E0MQ03
Small-subunit processome, and Dip2/Utp12 Family: A0A0E0JD44, A0A0E0JEY4, A0A0E0JJP2, A0A0E0JKG9, A0A0E0JKK3, A0A0E0JLS8, A0A0E0JQ16, A0A0E0JSK3, A0A0E0JUE7, A0A0E0JYM7, A0A0E0K4S7, A0A0E0K4U5, A0A0E0K514, A0A0E0K5L0, A0A0E0K713, A0A0E0K8V9, A0A0E0KB41, A0A0E0KCM3, A0A0E0KCY7, A0A0E0KDB7, A0A0E0KDQ6, A0A0E0KDQ7, A0A0E0KDS6, A0A0E0KG45, A0A0E0KGH3, A0A0E0KIQ1, A0A0E0KJN5, A0A0E0KL55, A0A0E0KTI7, A0A0E0KUF3, A0A0E0KUK2, A0A0E0KWB9, A0A0E0KZ38, A0A0E0L4Q9, A0A0E0L5M1, A0A0E0L853, A0A0E0L8S9, A0A0E0LDY3, A0A0E0LIA5, A0A0E0LIL6, A0A0E0LMR9, A0A0E0LN07, A0A0E0LPD7, A0A0E0LPL4, A0A0E0LRC8, A0A0E0LW86, A0A0E0M558, A0A0E0M883, A0A0E0MC71, A0A0E0MJC5, A0A0E0MK30, A0A0E0MK66, A0A0E0MPF8, A0A0E0MQ03
Small-subunit processome, and Dip2/Utp12 Family: A0A0E0JD44, A0A0E0JEY4, A0A0E0JJP2, A0A0E0JLS8, A0A0E0JQ16, A0A0E0JSK3, A0A0E0JUE7, A0A0E0JYM7, A0A0E0K4S7, A0A0E0K4U5, A0A0E0K514, A0A0E0K5L0, A0A0E0K713, A0A0E0K8V9, A0A0E0KB41, A0A0E0KCM3, A0A0E0KDB7, A0A0E0KDQ6, A0A0E0KDQ7, A0A0E0KDS6, A0A0E0KG45, A0A0E0KGH3, A0A0E0KIQ1, A0A0E0KL55, A0A0E0KTI7, A0A0E0KUF3, A0A0E0KUK2, A0A0E0KWB9, A0A0E0KZ38, A0A0E0L4Q9, A0A0E0L5M1, A0A0E0L853, A0A0E0LDY3, A0A0E0LIA5, A0A0E0LIL6, A0A0E0LMR9, A0A0E0LN07, A0A0E0LPD7, A0A0E0LPL4, A0A0E0LRC8, A0A0E0LW86, A0A0E0M558, A0A0E0M883, A0A0E0MC71, A0A0E0MJC5, A0A0E0MK30, A0A0E0MK66, A0A0E0MPF8, A0A0E0MQ03
Small-subunit processome, and Dip2/Utp12 Family: A0A0E0JD44, A0A0E0JEY4, A0A0E0JJP2, A0A0E0JQ16, A0A0E0JSK3, A0A0E0JUE7, A0A0E0JYM7, A0A0E0K4S7, A0A0E0K4U5, A0A0E0K514, A0A0E0K8V9, A0A0E0KB41, A0A0E0KCM3, A0A0E0KDB7, A0A0E0KG45, A0A0E0KGH3, A0A0E0KIQ1, A0A0E0KL55, A0A0E0KTI7, A0A0E0KUF3, A0A0E0KUK2, A0A0E0KWB9, A0A0E0KZ38, A0A0E0L4Q9, A0A0E0L5M1, A0A0E0L853, A0A0E0LDY3, A0A0E0LIA5, A0A0E0LIL6, A0A0E0LMR9, A0A0E0LN07, A0A0E0LPD7, A0A0E0LPL4, A0A0E0LRC8, A0A0E0M883, A0A0E0MC71, A0A0E0MJC5, A0A0E0MK30, A0A0E0MK66, A0A0E0MPF8, A0A0E0MQ03
Small-subunit processome, and Dip2/Utp12 Family: A0A0E0JD44, A0A0E0JEY4, A0A0E0JJP2, A0A0E0JQ16, A0A0E0JSK3, A0A0E0JUE7, A0A0E0JYM7, A0A0E0K4S7, A0A0E0K4U5, A0A0E0K514, A0A0E0K8V9, A0A0E0KCM3, A0A0E0KDB7, A0A0E0KG45, A0A0E0KGH3, A0A0E0KIQ1, A0A0E0KL55, A0A0E0KTI7, A0A0E0KUF3, A0A0E0KUK2, A0A0E0L4Q9, A0A0E0L853, A0A0E0LDY3, A0A0E0LIA5, A0A0E0LIL6, A0A0E0LMR9, A0A0E0LN07, A0A0E0M883, A0A0E0MC71, A0A0E0MJC5, A0A0E0MK30, A0A0E0MK66, A0A0E0MPF8, A0A0E0MQ03
90S preribosome, and Small-subunit processome: A0A0E0JD44, A0A0E0JEY4, A0A0E0JQ16, A0A0E0JUE7, A0A0E0JYM7, A0A0E0K4S7, A0A0E0K514, A0A0E0K8V9, A0A0E0KCM3, A0A0E0KDB7, A0A0E0KG45, A0A0E0KGH3, A0A0E0KIQ1, A0A0E0KL55, A0A0E0KTI7, A0A0E0KUF3, A0A0E0KUK2, A0A0E0L4Q9, A0A0E0L853, A0A0E0LDY3, A0A0E0LIA5, A0A0E0LIL6, A0A0E0LMR9, A0A0E0LN07, A0A0E0M883, A0A0E0MC71, A0A0E0MK30, A0A0E0MPF8
Mixed, incl. 90S preribosome, and Fcf1: A0A0E0JD44, A0A0E0JEY4, A0A0E0JQ16, A0A0E0JYM7, A0A0E0K4S7, A0A0E0K514, A0A0E0KDB7, A0A0E0KG45, A0A0E0KIQ1, A0A0E0KTI7, A0A0E0KUF3, A0A0E0L853, A0A0E0LIA5, A0A0E0MK30
Mixed, incl. Noc4p-Nop14p complex, and Fcf1: A0A0E0JD44, A0A0E0JQ16, A0A0E0JYM7, A0A0E0KG45, A0A0E0KUF3, A0A0E0L853
Mixed, incl. Suppressor of forked, and AARP2CN (NUC121) domain: A0A0E0K4S7, A0A0E0KDB7, A0A0E0KIQ1, A0A0E0KTI7, A0A0E0LIA5, A0A0E0MK30
Mixed, incl. Pectinesterase, Tyr active site, and Pollen receptor-like kinase 1-6/SFR4-like: A0A0E0JV99, A0A0E0JX77, A0A0E0L3V6, A0A0E0LP75, A0A0E0MKP8
Pwp2p-containing subcomplex of 90S preribosome, and Regulation of transcription by RNA polymerase I: A0A0E0JUE7, A0A0E0K8V9, A0A0E0KGH3, A0A0E0KL55, A0A0E0KUK2, A0A0E0L4Q9, A0A0E0LDY3, A0A0E0LIL6, A0A0E0LMR9, A0A0E0LN07, A0A0E0MPF8
Pwp2p-containing subcomplex of 90S preribosome: A0A0E0JUE7, A0A0E0K8V9, A0A0E0LDY3, A0A0E0LN07, A0A0E0MPF8
Mixed, incl. NUC153 domain, and Pumilio-like repeats: A0A0E0JJN8, A0A0E0JN71, A0A0E0JZN6, A0A0E0K1V9, A0A0E0K602, A0A0E0KDK4, A0A0E0KKW8, A0A0E0KL23, A0A0E0KV24, A0A0E0KVL8, A0A0E0L794, A0A0E0LLB7, A0A0E0LLL1, A0A0E0LNW9, A0A0E0LYB7, A0A0E0M776, A0A0E0MFZ9
Mixed, incl. NUC153 domain, and NUC173 domain: A0A0E0JJN8, A0A0E0K602, A0A0E0KDK4, A0A0E0KKW8, A0A0E0KL23, A0A0E0KVL8, A0A0E0L794, A0A0E0LLB7, A0A0E0LLL1, A0A0E0LNW9, A0A0E0LYB7
Mixed, incl. NUC153 domain, and CBF/Mak21 family: A0A0E0KDK4, A0A0E0KL23, A0A0E0LLB7, A0A0E0LLL1, A0A0E0LYB7
Preribosome, small subunit precursor, and RIO kinase: A0A0E0JPP9, A0A0E0JS01, A0A0E0JTU2, A0A0E0JUM1, A0A0E0K6G7, A0A0E0K7W0, A0A0E0KE84, A0A0E0LHF6, A0A0E0LNS0, A0A0E0M080, A0A0E0MEU1
Preribosome, small subunit precursor: A0A0E0JUM1, A0A0E0K6G7, A0A0E0LNS0, A0A0E0M080, A0A0E0MEU1
Mixed, incl. Tissue homeostasis, and Receptor-like protein 23-like: A0A0E0JEE9, A0A0E0JXU3, A0A0E0K4S5, A0A0E0KU83, A0A0E0LDR4, A0A0E0LQP4, A0A0E0MKC1
Nuclear exosome (RNase complex), and rRNA-processing arch domain: A0A0E0JM06, A0A0E0JQW2, A0A0E0K0Y9, A0A0E0K6U5, A0A0E0K8A6, A0A0E0K8Z5, A0A0E0KLH2, A0A0E0KLP5, A0A0E0LL81, A0A0E0LQN2, A0A0E0LT37, A0A0E0LYU7, A0A0E0M7Z1, A0A0E0MD28, A0A0E0MEY5, A0A0E0MLC4, A0A0E0MLL6
Butyrate Response Factor 1 (BRF1) binds and destabilizes mRNA, and rRNA-processing arch domain: A0A0E0JM06, A0A0E0K0Y9, A0A0E0K6U5, A0A0E0KLP5, A0A0E0LL81, A0A0E0LT37, A0A0E0LYU7, A0A0E0MD28, A0A0E0MEY5, A0A0E0MLC4, A0A0E0MLL6
U4 snRNA 3-end processing: A0A0E0JM06, A0A0E0K0Y9, A0A0E0K6U5, A0A0E0KLP5, A0A0E0MEY5, A0A0E0MLL6
